A KEGG organism pathway
Organism: Roseinatronobacter bogoriensis subsp. barguzinensis (Prokaryotes > Bacteria > Alphaproteobacteria > Roseinatronobacter)
The steps and any description are KEGG's general ones. This genome's genes are matched to them by orthology.

Genes
- recJ (BG454_05130): single-stranded-DNA-specific exonuclease RecJ [K07462; EC 3.1.-.-]
- BG454_10840: single-stranded DNA-binding protein [K03111]
- BG454_00015: DNA replication/repair protein RecF [K03629]
- BG454_17225: DNA repair protein RecO [K03584]
- BG454_04935: recombination protein RecR [K06187]
- recA (BG454_10320): recombinase RecA [K03553]
- BG454_12755: DNA polymerase I [K02335; EC 2.7.7.7]
- BG454_14225: Holliday junction branch migration protein RuvA [K03550]
- BG454_14220: Holliday junction branch migration DNA helicase RuvB [K03551; EC 5.6.2.4]
- BG454_14230: crossover junction endodeoxyribonuclease RuvC [K01159; EC 3.1.21.10]
- BG454_10995: ATP-dependent DNA helicase RecG [K03655; EC 5.6.2.4]
- BG454_02065: DNA polymerase III subunit alpha [K02337; EC 2.7.7.7]
- BG454_00010: DNA polymerase III subunit beta [K02338; EC 2.7.7.7]
- BG454_04925: DNA polymerase III subunit gamma/tau [K02343; EC 2.7.7.7]
- BG454_16175: DNA polymerase III subunit delta [K02340; EC 2.7.7.7]
- BG454_12915: DNA polymerase III subunit delta' [K02341; EC 2.7.7.7]
- BG454_17135: DNA polymerase III subunit epsilon [K02342; EC 2.7.7.7]
- BG454_01655: DNA polymerase III subunit epsilon [K02342; EC 2.7.7.7]
- BG454_12540: DNA polymerase III subunit chi [K02339; EC 2.7.7.7]
- BG454_14255: primosomal protein N' [K04066; EC 5.6.2.4]

The pathway described above: Homologous recombination - Roseinatronobacter bogoriensis subsp. barguzinensis
KEGG pathway rbg03440
Class: Genetic Information Processing > Replication and repair
